Nucleotide Metabolism in Carnobacterium jeotgali MS3
Subsystem of EMBL GEMs Carnobacterium jeotgali MS3, a genome-scale metabolic model of Carnobacterium jeotgali MS3. It holds 6 reactions and 4 genes.
The model file names no subsystems; reactions are grouped by the subsystem or pathway that their identifiers have in BiGG, VMH, KEGG or MetaCyc, so a group may be only a fragment of its pathway.

1. Adenylate kinase (Inorganic triphosphate) (ADK2), EC 2.7.4.3
   AMP + Inorganic triphosphate <=> ADP + Diphosphate  (cytosol)
   Genes: WP_007725703.1

2. CMP deaminase (CMPDAi), EC 3.5.4.12
   CMP + H+ + H2O => Ammonium + UMP  (cytosol)
   Genes: WP_007722509.1

3. CTP synthase  NH3 (CTPS1), EC 6.3.4.2
   ATP + Ammonium + UTP => ADP + CTP + 2 H+ + Phosphate  (cytosol)
   Genes: WP_029277212.1

4. 5-Methylcytosine aminohydrolase (MCSNAH), EC 3.5.4.1
   H+ + H2O + 5-Methylcytosine <=> Ammonium + Thymine  (cytosol)
   Genes: WP_035050659.1

5. Nicotinamide adenine dinucleotide phosphate cyclase (NADPC)
   NADP+ => NMN + 3',5'-cyclic adenosine monophosphate-2'-phosphate  (cytosol)

6. 3',5'-cyclic adenylate-2'-phosphate 2'-phosphatase (CAMPP)
   H2O + 3',5'-cyclic adenosine monophosphate-2'-phosphate => CAMP + H+ + Phosphate  (cytosol)

Genes: WP_007725703.1, WP_007722509.1, WP_029277212.1, WP_035050659.1